N-Glycan biosynthesis - Theileria equi
KEGG pathway beq00510
Organism: Theileria equi (Eukaryotes > Protists > Alveolates > Apicomplexans)
Projected from a reference pathway through KEGG orthologs, so not all of it need apply to this organism.
Class: Metabolism > Glycan biosynthesis and metabolism

Reactions:
- Dolichyl phosphate => N-Acetyl-D-glucosaminyldiphosphodolichol. UDP-N-acetyl-alpha-D-glucosamine + Dolichyl phosphate <=> UMP + N-Acetyl-D-glucosaminyldiphosphodolichol (R05969, EC 2.7.8.15). Catalysed by UDP-N-acetylglucosamine--dolichyl-phosphate N-acetylglucosaminephosphotransferase: BEWA_033560.
- N-Acetyl-D-glucosaminyldiphosphodolichol => N,N'-Chitobiosyldiphosphodolichol. UDP-N-acetyl-D-glucosamine + N-Acetyl-D-glucosaminyldiphosphodolichol <=> UDP + N,N'-Chitobiosyldiphosphodolichol (R05970, EC 2.4.1.141). Catalysed by beta-1,4-N-acetylglucosaminyltransferase: BEWA_022700; beta-1,4-N-acetylglucosaminyltransferase: BEWA_032670.
- N,N'-Chitobiosyldiphosphodolichol => (GlcNAc)2 (Man)1 (PP-Dol)1. GDP-D-mannose + N,N'-Chitobiosyldiphosphodolichol <=> GDP + G00003 (R05972, EC 2.4.1.142). Catalysed by beta-1,4-mannosyltransferase: BEWA_012290.
- (Glc)3 (GlcNAc)2 (Man)9 (PP-Dol)1 + Protein asparagine => Dolichyl diphosphate + (Glc)3 (GlcNAc)2 (Man)9 (Asn)1. Protein asparagine + G00008 <=> Dolichyl diphosphate + G00009 (R05976, EC 2.4.99.18). Catalysed by dolichyl-diphosphooligosaccharide---protein glycosyltransferase: BEWA_014610.
